1,4-dihydroxy-2-naphthoate biosynthesis in Clavibacter tessellarius

Class: Quinol/quinone metabolism. Proteins placed by automatic annotation (unreviewed entries).

Sub-pathway: 1,4-dihydroxy-2-naphthoate from chorismate
Step 2 of 7: 2-succinyl-5-enolpyruvyl-6-hydroxy-3-cyclohexene-1-carboxylic-acid synthase (EC 2.2.1.9). Genes: menD (B5P24_06365, A0A225CD54)
  isochorismate + 2-oxoglutarate + H(+) = 5-enolpyruvoyl-6-hydroxy-2-succinyl-cyclohex-3-ene-1-carboxylate + CO2 [RHEA:25593]
Step 4 of 7: o-succinylbenzoate synthase (EC 4.2.1.113). Genes: menC (B5P24_02825, A0A225CHZ9)
  (1R,6R)-6-hydroxy-2-succinyl-cyclohexa-2,4-diene-1-carboxylate = 2-succinylbenzoate + H2O [RHEA:10196]
Step 6 of 7: 1,4-dihydroxy-2-naphthoyl-CoA synthase (EC 4.1.3.36). Genes: menB (B5P24_02820, A0A225CE56)
  2-succinylbenzoyl-CoA + H(+) = 1,4-dihydroxy-2-naphthoyl-CoA + H2O [RHEA:26562]
